# Nitrogen metabolism - Salegentibacter mishustinae
KEGG pathway smis00910
Organism: Salegentibacter mishustinae (Prokaryotes > Bacteria > Bacteroidota > Salegentibacter)
The steps and any description are KEGG's general ones. This genome's genes are matched to them by orthology.
Class: Metabolism > Energy metabolism

Reactions
* Nitrous oxide => Nitrogen. Nitrogen + 2 Ferricytochrome c + H2O <=> Nitrous oxide + 2 Ferrocytochrome c + 2 H+ (R02804, EC 1.7.2.4). Catalysed by nitrous-oxide reductase: nosZ (LDL76_09690).
* Ammonia => L-Glutamine. ATP + L-Glutamate + Ammonia <=> ADP + Orthophosphate + L-Glutamine (R00253, EC 6.3.1.2). Catalysed by glutamine synthetase: LDL76_09940.
* L-Glutamate <=> Ammonia. L-Glutamate + NAD+ + H2O <=> 2-Oxoglutarate + Ammonia + NADH + H+ (R00243, EC 1.4.1.3). Catalysed by glutamate dehydrogenase (NAD(P)+): LDL76_00840.
* L-Glutamate <=> Ammonia. L-Glutamate + NADP+ + H2O <=> 2-Oxoglutarate + Ammonia + NADPH + H+ (R00248, EC 1.4.1.13, 1.4.1.3, 1.4.1.4). Catalysed by glutamate dehydrogenase (NAD(P)+): LDL76_00840; glutamate dehydrogenase (NADP+): gdhA (LDL76_06110); glutamate synthase (NADPH) large chain: gltB (LDL76_02090); glutamate synthase (NADPH) small chain: LDL76_02095.
* L-Glutamine => L-Glutamate. 2 L-Glutamate + NADP+ <=> L-Glutamine + 2-Oxoglutarate + NADPH + H+ (R00114, EC 1.4.1.13). Catalysed by glutamate synthase (NADPH) large chain: gltB; glutamate synthase (NADPH) small chain: LDL76_02095.
* CO2 => HCO3-. HCO3- + H+ <=> CO2 + H2O (R10092, EC 4.2.1.1). Catalysed by carbonic anhydrase: LDL76_06920.
